Biotin biosynthesis in Clostridium ultunense Esp

Genome GCF_900120235.1 (Tissierellia); 4 of 8 orthologous groups present.

- UbiE, Ubiquinone/menaquinone biosynthesis C-methylase UbiE/MenG (COG2226): CUESP1_RS01250 (WP_025640280.1, 90 aa), CUESP1_RS01480 (WP_109840412.1, 256 aa), CUESP1_RS06560 (WP_005583564.1, 194 aa), CUESP1_RS15105 (WP_005588970.1, 244 aa)
- BioF, 7-keto-8-aminopelargonate synthetase (COG0156; EC 2.3.1.47): CUESP1_RS02135 (WP_005585199.1, 396 aa)
  6-carboxyhexanoyl-[ACP] + L-alanine + H(+) = (8S)-8-amino-7-oxononanoate + holo-[ACP] + CO2
- BioA, Adenosylmethionine-8-amino-7-oxononanoate aminotransferase (COG0161; EC 2.6.1.62): CUESP1_RS14240 (WP_025642458.1, 457 aa)
  (8S)-8-amino-7-oxononanoate + S-adenosyl-L-methionine = S-adenosyl-4-methylsulfanyl-2-oxobutanoate + (7R,8S)-7,8-diammoniononanoate
- BirA2, Biotin-protein ligase (COG0340; EC 6.3.4.15): CUESP1_RS13855 (WP_005587317.1, 327 aa)
  biotin + L-lysyl-[protein] + ATP = N(6)-biotinyl-L-lysyl-[protein] + AMP + diphosphate + H(+)
Not found in this genome: CypX (COG2124), BioW (COG1424), BioD (COG0132), BioB (COG0502)
